Glycerophospholipid metabolism in Desulfuromonas thiophila

Class: Membrane lipid metabolism. Proteins placed by automatic annotation (unreviewed entries).

Member: glycerol-3-phosphate dehydrogenase [NAD(P)(+)] (EC 1.1.1.94); glycerol-3-phosphate dehydrogenase (NAD(+)) (EC 1.1.1.8). Genes: gpsA (SAMN05661003_11812, A0A1G7E6L1)
  sn-glycerol 3-phosphate + NAD(+) = dihydroxyacetone phosphate + NADH + H(+) [RHEA:11092]
  sn-glycerol 3-phosphate + NADP(+) = dihydroxyacetone phosphate + NADPH + H(+) [RHEA:11096]
